Organism: Mus musculus (translated from human by orthology)
Evidence: text mining, prediction, high-throughput screens or automatic expansion of pathway diagrams; not curated as such by hand

Text-mined or predicted regulation:
E2f4 (Transcription factor E2F4) regulates transcription of [this gene product] [HTRIdb, PAZAR, DoRothEA confidence D; PMID 17531812]
Srebf1 (Sterol regulatory element-binding protein 1) induces transcription of [this gene product] [ENCODE-proximal, TFactS, DoRothEA confidence D; PMID 12145168]
Transcription factors without a cited paper, each regulates transcription of [this gene product]: Cebpa [JASPAR, PAZAR, DoRothEA confidence C]; Ets1, Fos, Foxa1, Tfap2c, Znf263 [PAZAR, DoRothEA confidence D]; Srebf2 [ENCODE-proximal]

Target: Acat2
Identifier: Q8CAY6
Protein name: Acetyl-CoA acetyltransferase, cytosolic